One subsystem of 1944636.3 (emmamglass/ProbioticsAndWomensHealth), a genome-scale metabolic model of Parabacteroides provencensis: 5 reactions and 4 genes.
The model file names no subsystems; reactions are grouped by the subsystem or pathway that their identifiers have in BiGG, VMH, KEGG or MetaCyc, so a group may be only a fragment of its pathway.
Gene identifiers with a prefix, such as pdi:BDI_3370, appear to be sequence matches in KEGG and can belong to other species.

reaction | equation | compartment | EC | gene rule | PMID
Acetate Kinase (Ec:2.7.2.1) | Acetate + ATP ⇌ Acetylphosphate + ADP | cytosol | 2.7.2.1, 2.7.2.15 | pdi:BDI_3370 | -
Acetyl-Coa:Phosphate Acetyltransferase | Phosphate + Acetyl-CoA ⇌ CoA + Acetylphosphate | cytosol | 2.3.1.8 | parc:CI960_22940 | -
3-Sulfino-L-alanine carboxy-lyase | H+ + 3-Sulfinoalanine → Hypotaurine + CO2 | cytosol | 4.1.1.15, 4.1.1.29 | pdi:BDI_0821 | -
3-Sulfo-L-Alanine Carboxy-Lyase (Taurine-Forming) | H+ + L-Cysteate → CO2 + Taurine | cytosol | 4.1.1.-, 4.1.1.15, 4.1.1.29 | pdi:BDI_0821 | -
(5-L-Glutamyl)-Peptide:Taurine 5-Glutamyltransferase | Taurine + (5-L-Glutamyl)-peptide ⇌ 5-Glutamyl-taurine + Peptide | cytosol | 2.3.2.2 | roo:G5S37_31785 | -

Subsystem: Taurine and hypotaurine metabolism